One subsystem of EMBL GEMs Rickettsia buchneri ISO7, a genome-scale metabolic model of Rickettsia buchneri ISO7: 11 reactions and 2 genes.
The model file names no subsystems; reactions are grouped by the subsystem or pathway that their identifiers have in BiGG, VMH, KEGG or MetaCyc, so a group may be only a fragment of its pathway.

1. 2 aminoadipate transaminase, EC 2.6.1.39
   L-Glutamate + 2 Oxoadipate ⇌ 2-Oxoglutarate + L 2 Aminoadipate  (cytosol)

2. D Lysine2 oxoglutarate aminotransferase
   2-Oxoglutarate + D-Lysine ⇌ D-Glutamate + 6-Amino-2-oxohexanoate  (cytosol)

3. PPD2CSPp spontaneous cyclization reaction
   6-Amino-2-oxohexanoate ⇌ H2O + Delta1-Piperideine-2-carboxylate  (cytosol)

4. L PipecolateNADP 2 oxidoreductase, EC 1.5.1.21
   H+ + NADPH + Delta1-Piperideine-2-carboxylate → NADP+ + L-Pipecolate  (cytosol)

5. L Pipecolateoxygen 1 6 oxidoreductase, EC 1.5.3.7
   O2 + L-Pipecolate → H+ + Hydrogen peroxide + 2,3,4,5-Tetrahydropyridine-2-carboxylate  (cytosol)

6. AAPSAS, EC 1.2.1.31, 1.4.1.18
   H+ + H2O + 2,3,4,5-Tetrahydropyridine-2-carboxylate ⇌ L 2 Aminoadipate 6 semialdehyde  (cytosol)

7. L-aminoadipate-semialdehyde dehydrogenase (NADH), EC 1.2.1.31
   H2O + NAD+ + L 2 Aminoadipate 6 semialdehyde → 2 H+ + NADH + L 2 Aminoadipate  (cytosol)

8. Lysine racemase, EC 5.1.1.9
   L-Lysine ⇌ D-Lysine  (cytosol)

9. 2 Oxoadipatelipoamde 2 oxidoreductase decarboxylating and acceptor succinylating, EC 1.2.4.2
   H+ + 2 Oxoadipate + Lipoamide → CO2 + S-Glutaryldihydrolipoamide  (cytosol)
   Genes: WP_008580739.1

10. Glutaryl CoAdihydrolipoamide S succinyltransferase, EC 2.3.1.61
   CoA + S-Glutaryldihydrolipoamide → Dihydrolipoamide + Glutaryl-CoA  (cytosol)
   Genes: WP_037214314.1

11. Glutaryl-CoA dehydrogenase (citosol), EC 1.3.99.7
   FAD + H+ + Glutaryl-CoA → Crotonoyl-CoA + CO2 + FADH2  (cytosol)

Genes: WP_037214314.1, WP_008580739.1

Subsystem: Lysine metabolism